Trehalose biosynthesis in Robbsia andropogonis

Class: Glycan biosynthesis. Proteins placed by automatic annotation (unreviewed entries).

Member: alpha,alpha-trehalose-phosphate synthase (UDP-forming) (EC 2.4.1.15). Genes: WM40_23035 (A0A0F5JV10), WM40_08375 (A0A0F5K1U7), WM40_09505 (A0A0F5K2V4)
  D-glucose 6-phosphate + UDP-alpha-D-glucose = alpha,alpha-trehalose 6-phosphate + UDP + H(+) [RHEA:18889]
Member: trehalose-phosphatase (EC 3.1.3.12). Genes: WM40_08380 (A0A0F5K2G8)
  alpha,alpha-trehalose 6-phosphate + H2O = alpha,alpha-trehalose + phosphate [RHEA:23420]
